Terpenoid backbone biosynthesis in Treponema succinifaciens DSM 2489
Subsystem of AGORA2 Treponema succinifaciens DSM 2489, a genome-scale metabolic model of Treponema succinifaciens DSM 2489, version 2.01. It holds 15 reactions and 14 genes.

1. 1-deoxy-D-xylulose 5-phosphate synthase, EC 4.1.3.37
   Glyceraldehyde 3-phosphate + H+ + Pyruvate -> CO2 + 1-deoxy-D-xylulose 5-phosphate  (cytosol)
   Genes: (TRESU_RS09910 or dxs) or (TRESU_RS05850_CDS_1 or TRESU_RS09910_CDS_1)

2. 1-deoxy-D-xylulose reductoisomerase, reversible, EC 1.1.1.267
   1-deoxy-D-xylulose 5-phosphate + H+ + NADPH <-> 2-C-methyl-D-erythritol 4-phosphate + NADP+  (cytosol)
   Genes: dxr or TRESU_RS06125_CDS_1

3. 2-C-methyl-D-erythritol 4-phosphate cytidylyltransferase, EC 2.7.7.60
   2-C-methyl-D-erythritol 4-phosphate + CTP + H+ -> 4-(cytidine 5-diphospho)-2-C-methyl-D-erythritol + Diphosphate  (cytosol)

4. 4-(cytidine 5-diphospho)-2-C-methyl-D-erythritol kinase, EC 2.7.1.148
   4-(cytidine 5-diphospho)-2-C-methyl-D-erythritol + ATP -> 2-phospho-4-(cytidine 5-diphospho)-2-C-methyl-D-erythritol + ADP + H+  (cytosol)
   Genes: ispE

5. 2-C-methyl-D-erythritol 2,4-cyclodiphosphate synthase, EC 4.6.1.12
   2-phospho-4-(cytidine 5-diphospho)-2-C-methyl-D-erythritol -> 2-C-methyl-D-erythritol 2,4-cyclodiphosphate + CMP  (cytosol)
   Genes: ispF

6. 2C-methyl-D-erythritol 2,4 cyclodiphosphate dehydratase, EC 1.17.7.1
   2-C-methyl-D-erythritol 2,4-cyclodiphosphate + NADH -> 1-hydroxy-2-methyl-2-(E)-butenyl 4-diphosphate + H2O + NAD+  (cytosol)
   Genes: ispG

7. 1-hydroxy-2-methyl-2-(E)-butenyl 4-diphosphate reductase (dmpp), EC 1.17.1.2
   1-hydroxy-2-methyl-2-(E)-butenyl 4-diphosphate + H+ + NADH -> Dimethylallyl diphosphate + H2O + NAD+  (cytosol)
   Genes: TRESU_RS04565_CDS_1 or ispH

8. 4-hydroxy-3-methylbut-2-enyl diphosphate reductase (NADP), reversible, EC 1.17.1.2
   1-hydroxy-2-methyl-2-(E)-butenyl 4-diphosphate + H+ + NADPH <-> Dimethylallyl diphosphate + H2O + NADP+  (cytosol)
   Genes: ispH or TRESU_RS04565_CDS_1

9. dimethylallyl-diphosphate:leachianone-G 2-dimethylallyltransferase
   Dimethylallyl diphosphate + Leachianone G <-> Diphosphate + Sophoraflavanone G  (cytosol)
   Genes: miaA or miaA

10. 1-hydroxy-2-methyl-2-(E)-butenyl 4-diphosphate reductase (ipdp), EC 1.17.1.2
   1-hydroxy-2-methyl-2-(E)-butenyl 4-diphosphate + H+ + NADH -> H2O + Isopentenyl diphosphate + NAD+  (cytosol)
   Genes: TRESU_RS04565_CDS_1 or ispH

11. geranylgeranyltranstransferase, EC 2.5.1.81
   2-trans,6-trans,10-trans-geranylgeranyl diphosphate(3-) + Isopentenyl diphosphate -> all-trans-Pentaprenyl diphosphate + Diphosphate  (cytosol)
   Genes: TRESU_RS14655_CDS_1 or TRESU_RS14655

12. trans-pentaprenyltranstransferase, EC 2.5.1.90
   Isopentenyl diphosphate + all-trans-Pentaprenyl diphosphate -> all-trans-Hexaprenyl diphosphate + Diphosphate  (cytosol)
   Genes: TRESU_RS14655_CDS_1 or TRESU_RS14655

13. trans-hexaprenyltranstransferase, EC 2.5.1.30
   all-trans-Hexaprenyl diphosphate + Isopentenyl diphosphate -> all-trans-Heptaprenyl diphosphate + Diphosphate  (cytosol)
   Genes: unknown gene and (TRESU_RS14655 or TRESU_RS14655_CDS_1)

14. all-trans-Heptaprenyltransferase, EC 2.5.1.90
   all-trans-Heptaprenyl diphosphate + Isopentenyl diphosphate -> all-trans-Octaprenyl diphosphate + Diphosphate  (cytosol)

15. isopentenyl-diphosphateNAD(P)+ oxidoreductase, EC 1.17.1.2
   1-hydroxy-2-methyl-2-(E)-butenyl 4-diphosphate + H+ + NADPH -> H2O + Isopentenyl diphosphate + NADP+  (cytosol)
   Genes: ispH or TRESU_RS04565_CDS_1

Genes: ispE, TRESU_RS04565_CDS_1, ispH, dxr, TRESU_RS06125_CDS_1, TRESU_RS09910, dxs, TRESU_RS05850_CDS_1, TRESU_RS09910_CDS_1, TRESU_RS14655_CDS_1, TRESU_RS14655, miaA, ispG, ispF